A KEGG organism pathway
Organism: Sander lucioperca (pikeperch) (Eukaryotes > Animals > Fishes > other Teleostei)
The steps and any description are KEGG's general ones. This genome's genes are matched to them by orthology.

[Genes]
pold1 (116065196): DNA polymerase delta catalytic subunit [K02327; EC 2.7.7.7]
pold2 (116057256): DNA polymerase delta subunit 2 [K02328]
ssbp1 (116059983): single-stranded DNA-binding protein, mitochondrial [K03111]
pold3 (116044919): DNA polymerase delta subunit 3 isoform X1 [K03504]
pold4 (116060471): DNA polymerase delta subunit 4 [K03505]
pcna (116054015): proliferating cell nuclear antigen [K04802]
116037019: replication protein A 70 kDa DNA-binding subunit-like isoform X1 [K07466]
rpa1 (116041168): replication protein A 70 kDa DNA-binding subunit isoform X1 [K07466]
mlh1 (116039387): DNA mismatch repair protein Mlh1 [K08734]
msh2 (116061193): DNA mismatch repair protein Msh2 [K08735]
msh3 (116054056): DNA mismatch repair protein Msh3 isoform X2 [K08736]
msh6 (116052069): DNA mismatch repair protein Msh6 [K08737]
mlh3 (116035547): DNA mismatch repair protein Mlh3 isoform X1 [K08739]
116035712: replication protein A 32 kDa subunit-like isoform X1 [K10739]
rpa2 (116042988): replication protein A 32 kDa subunit isoform X1 [K10739]
rpa3 (116035930): replication protein A 14 kDa subunit [K10740]
exo1 (116049928): exonuclease 1 [K10746; EC 3.1.-.-]
lig1 (116040574): DNA ligase 1 isoform X1 [K10747; EC 6.5.1.1, 6.5.1.6, 6.5.1.7]
rfc1 (116040548): replication factor C subunit 1 isoform X1 [K10754]
rfc4 (116035339): replication factor C subunit 4 [K10755]
116037820: replication factor C subunit 2-like [K10755]
116059908: replication factor C subunit 2-like [K10755]
116063541: replication factor C subunit 2-like isoform X1 [K10755]
118494087: LOW QUALITY PROTEIN: replication factor C subunit 2-like [K10755]
118494673: replication factor C subunit 2-like [K10755]
rfc3 (116036952): replication factor C subunit 3 [K10756]
rfc5 (116054389): replication factor C subunit 5 [K10756]
pms2 (116044230): mismatch repair endonuclease PMS2 [K10858]

Name of this pathway: Mismatch repair - Sander lucioperca (pikeperch)
KEGG pathway sluc03430
Class: Genetic Information Processing > Replication and repair
